A KEGG organism pathway
Organism: Fusobacterium mortiferum (Prokaryotes > Bacteria > Fusobacteriota > Fusobacterium)
Projected from a reference pathway through KEGG orthologs, so not all of it need apply to this organism.

Reactions:
* D-Ribose 5-phosphate + D-Glyceraldehyde 3-phosphate + L-Glutamine => Pyridoxal phosphate. D-Ribose 5-phosphate + D-Glyceraldehyde 3-phosphate + L-Glutamine <=> Pyridoxal phosphate + L-Glutamate + 3 H2O + Orthophosphate (R10089, EC 4.3.3.6). Catalysed by pyridoxal 5'-phosphate synthase pdxS subunit: C4N19_00615; pyridoxal 5'-phosphate synthase pdxT subunit: C4N19_00610.
* Pyridoxal => Pyridoxal phosphate. ATP + Pyridoxal <=> ADP + Pyridoxal phosphate (R00174, EC 2.7.1.35). Catalysed by pyridoxine kinase: C4N19_11595.
* Pyridoxal phosphate => Pyridoxal. Pyridoxal phosphate + H2O <=> Pyridoxal + Orthophosphate (R00173, EC 3.1.3.74). Catalysed by sugar-phosphatase / pyridoxal phosphatase: C4N19_11510.
* Pyridoxine => Pyridoxine phosphate. ATP + Pyridoxine <=> ADP + Pyridoxine phosphate (R01909, EC 2.7.1.35). Catalysed by pyridoxine kinase: C4N19_11595.
* Pyridoxine phosphate => Pyridoxine. Pyridoxine + Orthophosphate <=> Pyridoxine phosphate + H2O (R01911, EC 3.1.3.74). Catalysed by sugar-phosphatase / pyridoxal phosphatase: C4N19_11510.
* Pyridoxamine => Pyridoxamine phosphate. ATP + Pyridoxamine <=> ADP + Pyridoxamine phosphate (R02493, EC 2.7.1.35). Catalysed by pyridoxine kinase: C4N19_11595.

This pathway is Vitamin B6 metabolism - Fusobacterium mortiferum.
KEGG pathway fmo00750
Class: Metabolism > Metabolism of cofactors and vitamins

Modules complete in this genome:
* Pyridoxal phosphate biosynthesis, R5P + glyceraldehyde-3P + glutamine => pyridoxal-P (M00916)
